Organism: Arabidopsis thaliana
Source: MapMan bin assignment (MapMan store resource 532)

Genes assigned to this bin (7):
- AT1G49580 (Calcium-dependent protein kinase (CDPK) family protein)
- AT3G49370 (Calcium-dependent protein kinase (CDPK) family protein)
- CRK3
- CRK1 (CDPK-related kinase 1)
- AT5G24430 (Calcium-dependent protein kinase (CDPK) family protein)
- AT3G56760 (Protein kinase superfamily protein)
- AT3G19100 (Protein kinase superfamily protein)

MapMan bin: Protein modification > phosphorylation > CAMK protein kinase superfamily > protein kinase (CRK)
Identifier: 18.4.5.5
Parent bin: Protein modification > phosphorylation > CAMK protein kinase superfamily
